One subsystem of EMBL GEMs Pedobacter luteus DSM 22385, a genome-scale metabolic model of Pedobacter luteus DSM 22385: 7 reactions and 7 genes.
The model file names no subsystems; reactions are grouped by the subsystem or pathway that their identifiers have in BiGG, VMH, KEGG or MetaCyc, so a group may be only a fragment of its pathway.

- Acetyl-CoA + Decanoyl CoA ⇌ 3-Oxododecanoyl-CoA + CoA in the cytosol. Acetyl CoA C acyltransferase  decanoyl CoA (EC 2.3.1.16), encoded by WP_079703481.1.
- Acetyl-CoA + Dodecanoyl CoA n C120CoA ⇌ 3-Oxotetradecanoyl-CoA + CoA in the cytosol. Acetyl CoA C acyltransferase  dodecanoyl CoA, encoded by WP_079703481.1.
- O2 + 2 2-Methylbutanoyl-CoA → 2 H2O + 2 Trans-2-Methylbut-2-enoyl-CoA in the cytosol. Acyl CoA dehydrogenase  2 methylbutnoyl CoA (EC 1.3.99.2), encoded by WP_079702251.1 or WP_079703483.1.
- NAD+ + Decanoyl CoA ⇌ Trans-Dec-2-enoyl-CoA + H+ + NADH in the cytosol. Acyl CoA dehydrogenase  decanoyl CoA (EC 1.1.1, 1.3.99.3), encoded by WP_079702251.1 or WP_079702830.1.
- NAD+ + Dodecanoyl CoA n C120CoA ⇌ H+ + NADH + Trans Dodec 2 enoyl CoA in the cytosol. Acyl CoA dehydrogenase  dodecanoyl CoA, encoded by WP_079702251.1 or WP_079702830.1.
- NAD+ + 3-Hydroxy-2-methylpropanoate → H+ + NADH + S Methylmalonate semialdehyde in the cytosol. 3 hydroxyacyl CoA dehydrogenase, encoded by WP_079703480.1.
- Acetyl-CoA + 17 H+ + 6 Malonyl-CoA + 12 NADPH → 6 CO2 + 7 CoA + 5 H2O + 12 NADP+ + Tetradecanoate (n-C14:0) in the cytosol. B-ketoacyl synthetase (n-C14:0) (EC 2.3.1.41), encoded by WP_079702761.1 and WP_079702967.1.

Genes: WP_079703481.1, WP_079702251.1, WP_079703483.1, WP_079702830.1, WP_079703480.1, WP_079702761.1, WP_079702967.1

Subsystem: Lipids